One subsystem of EMBL GEMs Roseiflexus castenholzii DSM 13941, a genome-scale metabolic model of Roseiflexus castenholzii DSM 13941: 12 reactions and 15 genes.
The model file names no subsystems; reactions are grouped by the subsystem or pathway that their identifiers have in BiGG, VMH, KEGG or MetaCyc, so a group may be only a fragment of its pathway.

1. Alanyl aminopeptidase (cys-gly), EC 3.4.13.18
   Cys-Gly + H2O => L-Cysteine + Glycine  (cytosol)
   Genes: WP_011997789.1 or WP_011997832.1 or WP_012122710.1

2. Cysteine synthase  Thiosulfate, EC 2.5.1.47, 2.5.1.49, 4.2.99.8
   O-Acetyl-L-serine + Reduced thioredoxin + Thiosulfate <=> Acetate + L-Cysteine + H+ + Sulfite + Oxidized thioredoxin  (cytosol)
   Genes: WP_012121153.1

3. Cysteine Desulfhydrase, EC 4.4.1.8
   L-Cysteine + H2O => Hydrogen sulfide + Ammonium + Pyruvate  (cytosol)
   Genes: WP_012119412.1 or WP_012122144.1

4. Cysteine synthase, EC 2.5.1.65
   O-Acetyl-L-serine + Hydrogen sulfide => Acetate + L-Cysteine + H+  (cytosol)
   Genes: WP_012120552.1 or WP_012121153.1 or WP_041331400.1

5. Cysteine synthase, EC 2.5.1.47, 2.5.1.65
   O-Acetyl-L-serine + Hydrogen sulfide => Acetate + L-Cysteine  (cytosol)
   Genes: WP_012121153.1

6. Sulfate adenyltransferase, EC 2.7.7.4
   ATP + GTP + H2O + Sulfate => Adenosine 5'-phosphosulfate + GDP + Phosphate + Diphosphate  (cytosol)
   Genes: WP_012122483.1

7. Adenylyl-sulfate kinase, EC 2.7.1.25
   Adenosine 5'-phosphosulfate + ATP => ADP + H+ + 3'-Phosphoadenylyl sulfate  (cytosol)
   Genes: WP_041332163.1

8. Phosphoadenylyl-sulfate reductase (thioredoxin), EC 1.8.4.8
   3'-Phosphoadenylyl sulfate + Reduced thioredoxin => 2 H+ + Adenosine 3',5'-bisphosphate + Sulfite + Oxidized thioredoxin  (cytosol)
   Genes: WP_011997866.1 or WP_012121031.1 or WP_012122558.1

9. 3',5'-bisphosphate nucleotidase, EC 3.1.3.7
   H2O + Adenosine 3',5'-bisphosphate => AMP + Phosphate  (cytosol)

10. Serine O-acetyltransferase, EC 2.3.1.30
   Acetyl-CoA + L-Serine <=> O-Acetyl-L-serine + CoA  (cytosol)
   Genes: WP_012120092.1 or WP_012120648.1

11. O-acetyl-L-serine sulfhydrylase, EC 2.5.1.47
   O-Acetyl-L-serine + Thiosulfate => Acetate + S-Sulfo-L-cysteine  (cytosol)
   Genes: WP_012121153.1 or WP_041331400.1

12. S-sulfo-L-cysteine sulfite lyase
   2 Reduced glutathione + S-Sulfo-L-cysteine => L-Cysteine + Oxidized glutathione + H+ + Sulfite  (cytosol)

Subsystem: Cysteine Metabolism